Organism: Lactococcus lactis subsp. lactis Il1403. Proteins placed by automatic annotation (unreviewed entries).

Member: UTP--glucose-1-phosphate uridylyltransferase (EC 2.7.7.9). Genes: hasC (L177590, Q9CFX5)
  alpha-D-glucose 1-phosphate + UTP + H(+) = UDP-alpha-D-glucose + diphosphate [RHEA:19889]

Pathway: nucleotide-sugar metabolism (carbohydrate metabolism) in Lactococcus lactis subsp. lactis Il1403.
